DTTP biosynthesis in Christensenella minuta

Class: Pyrimidine metabolism. Proteins placed by automatic annotation (unreviewed entries).

Member: thymidylate synthase (FAD) (EC 2.1.1.148). Genes: thyX (HMPREF3293_01168, A0A136Q5P1)
  dUMP + (6R)-5,10-methylene-5,6,7,8-tetrahydrofolate + NADPH + H(+) = dTMP + (6S)-5,6,7,8-tetrahydrofolate + NADP(+) [RHEA:29043]
